Pathway: Calcium signaling pathway - Artibeus jamaicensis (Jamaican fruit-eating bat)
KEGG pathway ajm04020
Organism: Artibeus jamaicensis (Jamaican fruit-eating bat) (Eukaryotes > Animals > Mammals > Chiroptera)
Genes are placed on KEGG's reference pathway by orthology. The organism may not use every step.
Class: Environmental Information Processing > Signal transduction

Ca2+ that enters the cell from the outside is a principal source of signal Ca2+. Entry of Ca2+ is driven by the presence of a large electrochemical gradient across the plasma membrane. Cells use this external source of signal Ca2+ by activating various entry channels with widely different properties. The voltage-operated channels (VOCs) are found in excitable cells and generate the rapid Ca2+ fluxes that control fast cellular processes. There are many other Ca2+-entry channels, such as the receptor-operated channels (ROCs), for example the NMDA (N-methyl-D-aspartate) receptors (NMDARs) that respond to glutamate. There also are second-messenger-operated channels (SMOCs) and store-operated channels (SOCs). The other principal source of Ca2+ for signalling is the internal stores that are located primarily in the endoplasmic/sarcoplasmic reticulum (ER/SR), in which inositol-1,4,5-trisphosphate receptors (IP3Rs) or ryanodine receptors (RYRs) regulate the release of Ca2+. The principal activator of these channels is Ca2+ itself and this process of Ca2+-induced Ca2+ release is central to the mechanism of Ca2+ signalling. Various second messengers or modulators also control the release of Ca2+. IP3, which is generated by pathways using different isoforms of phospholipase C (PLCbeta, delta, epsilon, gamma and zeta), regulates the IP3Rs. Cyclic ADP-ribose (cADPR) releases Ca2+ via RYRs. Nicotinic acid adenine dinucleotide phosphate (NAADP) may activate a distinct Ca2+ release mechanism on separate acidic Ca2+ stores. Ca2+ release via the NAADP-sensitive mechanism may also feedback onto either RYRs or IP3Rs. cADPR and NAADP are generated by CD38. This enzyme might be sensitive to the cellular metabolism, as ATP and NADH inhibit it. The influx of Ca2+ from the environment or release from internal stores causes a very rapid and dramatic increase in cytoplasmic calcium concentration, which has been widely exploited for signal transduction. Some proteins, such as troponin C (TnC) involved in muscle contraction, directly bind to and sense Ca2+. However, in other cases Ca2+ is sensed through intermediate calcium sensors such as calmodulin (CALM).

## Interactions and regulation (reference wiring, genes placed by orthology)
  Key: -> activation, -| inhibition, => induced expression, =| repressed expression, --- binding, -+- dissociation, ..> indirect effect, -/- lost interaction, ... state change.
  SLC8A3/SLC8A2/SLC8A1 is linked to Sodium cation and Calcium cation (relation type not given)
  Calcium cation is linked to PLCD4/PLCD1/PLCD3 and MCU (relation type not given)
  PLCD4/PLCD1/PLCD3 is linked to ITPR1/ITPR2/ITPR3 via D-myo-Inositol 1,4,5-trisphosphate
  PLCD4/PLCD1/PLCD3 is linked to PRKCA/PRKCB/PRKCG via Diacylglycerol
  ITPR1/ITPR2/ITPR3 is linked to Calcium cation (relation type not given)
  PRKCA/PRKCB/PRKCG is linked to Calcium cation (relation type not given)
  CHRM1 group (CHRM1, CHRM3, CHRM5, ADRB1, ADRB2, ADRB3, DRD1, HRH2, HTR4, HTR6, HTR7, ADORA2A, ADORA2B, DRD5) -> GNAL/119055349 [GNAS]
  GNAL/119055349 [GNAS] -> ADCY1 group (ADCY1, ADCY2, ADCY3, ADCY4, ADCY7, ADCY8, ADCY9)
  ADCY1 group is linked to PRKACA/PRKACB via 3',5'-Cyclic AMP
  PRKACA/PRKACB -| PLN (phosphorylation)
  PLN -| ATP2A3/ATP2A1/ATP2A2
  ATP2A3/ATP2A1/ATP2A2 is linked to Calcium cation (relation type not given)
  ATP2B2 group (ATP2B2, ATP2B1, ATP2B3, ATP2B4) is linked to Calcium cation (relation type not given)
  STIM1/STIM2 -> ORAI1/ORAI2/ORAI3
  ORAI1/ORAI2/ORAI3 is linked to Calcium cation (relation type not given)
  SLN/MRLN/ERLN -| ATP2A3/ATP2A1/ATP2A2
  The complex of VDAC1 group (VDAC1, VDAC2, VDAC3, 119053810 [VDAC2]) + PPIF + SLC25A4 group (SLC25A4, SLC25A31, SLC25A6, SLC25A5, 119050103 [SLC25A4S]) is linked to Calcium cation (relation type not given)
  TNNC1/TNNC2 is linked to Calcium cation (relation type not given)
  CACNA1C group (CACNA1C, CACNA1D, CACNA1F, CACNA1S) is linked to Calcium cation (relation type not given)
  CACNA1C group -> RYR1/RYR2/RYR3
  RYR1/RYR2/RYR3 is linked to Calcium cation (relation type not given)
  CACNA1A/CACNA1B/CACNA1E is linked to Calcium cation (relation type not given)
  CACNA1G/CACNA1H/CACNA1I is linked to Calcium cation (relation type not given)
  CHRNA7 group (CHRNA7, GRIN1, GRIN2A, GRIN2B, GRIN2C, GRIN2D, GRIN3A, GRIN3B, P2RX1, P2RX2, P2RX3, P2RX4, P2RX5, P2RX6, P2RX7) is linked to Calcium cation (relation type not given)
  HRC --- 119045000 [TRDN]
  HRC --- ATP2A3/ATP2A1/ATP2A2
  PHKG2 group (PHKG2, PHKG1, PHKB, PHKA1, PHKA2) --- CALM1 group (CALM1, CALML6, CALM3, CALML4, CALML3, CALM2, 119057312 [CALM])
  CALM1 group -> MYLK4 group (MYLK4, MYLK, MYLK2, MYLK3); PDE1C/PDE1A/PDE1B; ADCY1/ADCY3/ADCY8
  CALM1 group is linked to Calcium cation (relation type not given)
  CALM1 group --- NOS1/NOS2/NOS3
  PPP3CB group (PPP3CB, PPP3CA, PPP3CC, PPP3R1, PPP3R2) --- CALM1 group
  PPP3CB group -> NFATC1 group (NFATC1, NFATC2, NFATC3, NFATC4); TFEB (dephosphorylation)
  CAMK1 group (CAMK1, CAMK1G, CAMK1D, CAMK2D, CAMK2G, CAMK2B, CAMK2A, CAMK4) --- CALM1 group
  EGF group (EGF, TGFA, PDGFA, PDGFB, PDGFC, PDGFD, FGF1, FGF2, FGF18, FGF20, FGF16, FGF3, FGF4, FGF10, FGF17, FGF6, FGF9, FGF5, FGF7, FGF8, FGF19, FGF21, FGF23, VEGFA, VEGFB, VEGFC, VEGFD, NGF, HGF, MST1, GDNF) -> EGFR group (EGFR, ERBB2, ERBB3, ERBB4, PDGFRA, PDGFRB, FGFR1, FGFR2, FGFR3, FGFR4, FLT1, FLT4, KDR, NTRK1, NTRK2, NTRK3, MET, MST1R, RET, 119041773 [FLT1])
  EGFR group -> PLCG1/PLCG2
  PLCG1/PLCG2 is linked to ITPR1/ITPR2/ITPR3 via D-myo-Inositol 1,4,5-trisphosphate
  PLCG1/PLCG2 is linked to PRKCA/PRKCB/PRKCG via Diacylglycerol
  F2R group (F2R, BDKRB1, BDKRB2, CHRM1, CHRM2, CHRM3, ADRA1A, ADRA1B, ADRA1D, HRH1, HTR2A, HTR2B, AGTR1, GRPR, CCKAR, CCKBR, CXCR4, EDNRA, EDNRB, NTSR1, TACR1, TACR2, TACR3, AVPR1A, AVPR1B, OXTR, LHCGR, PTGER1, PTGER3, PTGFR, TBXA2R, PTAFR, TRHR, LTB4R2, CYSLTR1, GRM1, GRM5) -> GNAQ group (GNAQ, GNA11, GNA14, GNA15)
  GNAQ group -> PLCB3 group (PLCB3, PLCB4, PLCB1, PLCB2)
  PLCB3 group is linked to ITPR1/ITPR2/ITPR3 via D-myo-Inositol 1,4,5-trisphosphate
  PLCB3 group is linked to PRKCA/PRKCB/PRKCG via Diacylglycerol
  119048495 [TRBV]/119048496 [TRBV] -> PLCG1/PLCG2
  PLCE1 is linked to ITPR1/ITPR2/ITPR3 via D-myo-Inositol 1,4,5-trisphosphate
  PLCE1 is linked to PRKCA/PRKCB/PRKCG via Diacylglycerol
  PLCE1 is linked to 3',5'-Cyclic AMP (relation type not given)
  PLCZ1 is linked to ITPR1/ITPR2/ITPR3 via D-myo-Inositol 1,4,5-trisphosphate
  PLCZ1 is linked to PRKCA/PRKCB/PRKCG via Diacylglycerol
  CASQ1/CASQ2 --- the complex of 119045000 [TRDN] + ASPH + RYR1/RYR2/RYR3
  PTK2B is linked to Calcium cation (relation type not given)
  CD38 is linked to RYR1/RYR2/RYR3 via Cyclic ADP-ribose
  CD38 is linked to ATP and NADH (relation type not given)
  CD38 is linked to TPCN1/TPCN2 via Nicotinic acid adenine dinucleotide phosphate
  TPCN1/TPCN2 is linked to Calcium cation (relation type not given)
  SPHK2/SPHK1 is linked to Sphingosine 1-phosphate (relation type not given)
  1-Phosphatidyl-1D-myo-inositol 3,5-bisphosphate is linked to TPCN1/TPCN2 and MCOLN1/MCOLN2/MCOLN3 (relation type not given)
  MCOLN1/MCOLN2/MCOLN3 is linked to Calcium cation (relation type not given)
  ITPKC/ITPKB/ITPKA is linked to Calcium cation (relation type not given)

## Genes
  PDGFC (119034635): platelet-derived growth factor C [K05450]
  PPP3R1 (119035024): calcineurin subunit B type 1 isoform X1 [K06268]
  FGFR4 (119035149): fibroblast growth factor receptor 4 isoform X1 [K05095; EC 2.7.10.1]
  PDE1C (119035225): dual specificity calcium/calmodulin-dependent 3',5'-cyclic nucleotide phosphodiesterase 1C isoform X3 [K13755; EC 3.1.4.17]
  CD38 (119035514): ADP-ribosyl cyclase/cyclic ADP-ribose hydrolase 1 [K01242; EC 3.2.2.6, 2.4.99.20]
  FGFR3 (119035526): fibroblast growth factor receptor 3 isoform X1 [K05094; EC 2.7.10.1]
  SLC8A3 (119035799): sodium/calcium exchanger 3 isoform X1 [K05849]
  TGFA (119035804): protransforming growth factor alpha [K08774]
  PRKCG (119036009): protein kinase C gamma type [K19663; EC 2.7.11.13]
  GRIN1 (119036136): glutamate receptor ionotropic, NMDA 1 isoform X1 [K05208]
  CACNA1B (119036142): voltage-dependent N-type calcium channel subunit alpha-1B [K04849]
  FGF18 (119036213): fibroblast growth factor 18 [K04358]
  HRH2 (119036230): LOW QUALITY PROTEIN: histamine H2 receptor [K04150]
  DRD1 (119036243): D(1A) dopamine receptor [K04144]
  PRKCA (119036326): protein kinase C alpha type [K02677; EC 2.7.11.13]
  MST1 (119036636): LOW QUALITY PROTEIN: hepatocyte growth factor-like protein [K23441]
  MST1R (119036701): macrophage-stimulating protein receptor isoform X4 [K05100; EC 2.7.10.1]
  ITPR1 (119036740): inositol 1,4,5-trisphosphate receptor type 1 isoform X1 [K04958]
  MYLK4 (119036780): myosin light chain kinase family member 4 isoform X1 [K00907; EC 2.7.11.18]
  SLC25A4 (119036890): ADP/ATP translocase 1 [K05863]
  PLN (119036901): cardiac phospholamban [K05852]
  FGF20 (119036918): fibroblast growth factor 20 [K04358]
  GDNF (119037029): glial cell line-derived neurotrophic factor isoform X1 [K05452]
  ADCY4 (119037286): adenylate cyclase type 4 [K08044; EC 4.6.1.1]
  HTR2A (119037301): 5-hydroxytryptamine receptor 2A isoform X1 [K04157]
  NFATC4 (119037304): nuclear factor of activated T-cells, cytoplasmic 4 isoform X1 [K17334]
  LTB4R2 (119037310): leukotriene B4 receptor 2 [K04297]
  CACNA1G (119037442): voltage-dependent T-type calcium channel subunit alpha-1G isoform X4 [K04854]
  VDAC1 (119037617): voltage-dependent anion-selective channel protein 1 [K05862]
  SLC25A31 (119037676): ADP/ATP translocase 4 [K05863]
  FGF2 (119037695): LOW QUALITY PROTEIN: fibroblast growth factor 2 [K18497]
  CAMK2D (119037697): calcium/calmodulin-dependent protein kinase type II subunit delta isoform X4 [K04515; EC 2.7.11.17]
  CALM1 (119037894): calmodulin-1 [K02183]
  BDKRB1 (119037951): B1 bradykinin receptor [K03915]
  BDKRB2 (119037962): B2 bradykinin receptor [K03916]
  RET (119038025): proto-oncogene tyrosine-protein kinase receptor Ret isoform X1 [K05126; EC 2.7.10.1]
  CAMK2G (119038077): calcium/calmodulin-dependent protein kinase type II subunit gamma isoform X6 [K04515; EC 2.7.11.17]
  MCU (119038081): calcium uniporter protein, mitochondrial isoform X1 [K20858]
  PPP3CB (119038093): serine/threonine-protein phosphatase 2B catalytic subunit beta isoform isoform X1 [K04348; EC 3.1.3.16]
  TACR2 (119038132): substance-K receptor [K04223]
  VDAC2 (119038134): voltage-dependent anion-selective channel protein 2 [K15040]
  MET (119038260): hepatocyte growth factor receptor isoform X1 [K05099; EC 2.7.10.1]
  ATP2B2 (119038334): plasma membrane calcium-transporting ATPase 2 isoform X1 [K05850; EC 7.2.2.10]
  TACR1 (119038421): substance-P receptor [K04222]
  PDE1A (119038649): dual specificity calcium/calmodulin-dependent 3',5'-cyclic nucleotide phosphodiesterase 1A isoform X1 [K13755; EC 3.1.4.17]
  P2RX6 (119038912): LOW QUALITY PROTEIN: P2X purinoceptor 6 [K05221]
  NOS3 (119039263): nitric oxide synthase, endothelial [K13242; EC 1.14.13.39]
  CYSLTR1 (119039443): cysteinyl leukotriene receptor 1 [K04322]
  FGF16 (119039457): fibroblast growth factor 16 [K04358]
  MYLK (119039481): myosin light chain kinase, smooth muscle isoform X1 [K00907; EC 2.7.11.18]
  PLCD4 (119039497): 1-phosphatidylinositol 4,5-bisphosphate phosphodiesterase delta-4 isoform X1 [K05857; EC 3.1.4.11]
  NTRK1 (119039739): high affinity nerve growth factor receptor [K03176; EC 2.7.10.1]
  ADRB1 (119040081): beta-1 adrenergic receptor [K04141]
  ATP2A3 (119040159): sarcoplasmic/endoplasmic reticulum calcium ATPase 3 isoform X1 [K05853; EC 7.2.2.10]
  P2RX5 (119040169): P2X purinoceptor 5 isoform X1 [K05219]
  P2RX1 (119040171): P2X purinoceptor 1 isoform X1 [K05215]
  RYR3 (119040254): ryanodine receptor 3 [K04963]
  CHRM5 (119040261): muscarinic acetylcholine receptor M5 [K04133]
  TPCN1 (119040439): two pore channel protein 1 isoform X1 [K16896]
  NFATC2 (119040619): nuclear factor of activated T-cells, cytoplasmic 2 isoform X1 [K17332]
  ITPKC (119040674): inositol-trisphosphate 3-kinase C isoform X1 [K00911; EC 2.7.1.127]
  PHKG2 (119041148): phosphorylase b kinase gamma catalytic chain, liver/testis isoform isoform X1 [K00871; EC 2.7.11.19]
  ORAI3 (119041170): protein orai-3 [K16058]
  ITPR3 (119041225): inositol 1,4,5-trisphosphate receptor type 3 isoform X1 [K04960]
  GRIN2A (119041361): glutamate receptor ionotropic, NMDA 2A isoform X1 [K05209]
  CAMK1 (119041384): calcium/calmodulin-dependent protein kinase type 1 isoform X2 [K08794; EC 2.7.11.17]
  CACNA1D (119041393): voltage-dependent L-type calcium channel subunit alpha-1D isoform X7 [K04851]
  TNNC1 (119041449): troponin C, slow skeletal and cardiac muscles [K05865]
  OXTR (119041461): oxytocin receptor [K04229]
  CASQ2 (119041698): calsequestrin-2 [K23445]
  NGF (119041752): beta-nerve growth factor [K02582]
  119041773: vascular endothelial growth factor receptor kdr-like [K05096; EC 2.7.10.1]
  FGF19 (119041821): fibroblast growth factor 19 [K22603]
  FGF3 (119041822): fibroblast growth factor 3 [K04358]
  FGF4 (119041829): fibroblast growth factor 4 [K04358]
  TPCN2 (119041892): two pore channel protein 2 isoform X2 [K14077]
  STIM1 (119042105): stromal interaction molecule 1 isoform X1 [K16059]
  FLT4 (119042619): vascular endothelial growth factor receptor 3 isoform X2 [K05097; EC 2.7.10.1]
  PLCZ1 (119042782): 1-phosphatidylinositol 4,5-bisphosphate phosphodiesterase zeta-1 [K05861; EC 3.1.4.11]
  GRIN2B (119042816): glutamate receptor ionotropic, NMDA 2B [K05210]
  CAMK1G (119043086): calcium/calmodulin-dependent protein kinase type 1G [K08794; EC 2.7.11.17]
  PRKCB (119043241): protein kinase C beta type isoform X1 [K19662; EC 2.7.11.13]
  GRM5 (119043577): metabotropic glutamate receptor 5 isoform X1 [K04604]
  PDGFA (119043762): platelet-derived growth factor subunit A isoform X2 [K04359]
  ERBB4 (119044331): receptor tyrosine-protein kinase erbB-4 isoform X1 [K05085; EC 2.7.10.1]
  SPHK2 (119044423): sphingosine kinase 2 [K04718; EC 2.7.1.91]
  ITPKB (119044457): inositol-trisphosphate 3-kinase B [K00911; EC 2.7.1.127]
  GRIN3B (119044589): glutamate receptor ionotropic, NMDA 3B [K05214]
  PTK2B (119044625): protein-tyrosine kinase 2-beta isoform X1 [K05871; EC 2.7.10.2]
  ORAI2 (119044708): protein orai-2 isoform X1 [K16057]
  HRH1 (119044802): histamine H1 receptor [K04149]
  PPP3R2 (119044841): calcineurin subunit B type 2 [K06268]
  GRIN3A (119044846): glutamate receptor ionotropic, NMDA 3A [K05213]
  KDR (119044890): vascular endothelial growth factor receptor 2 [K05098; EC 2.7.10.1]
  HGF (119044937): hepatocyte growth factor isoform X1 [K05460]
  119045000: triadin [K23449]
  GRIN2D (119045219): glutamate receptor ionotropic, NMDA 2D [K05212]
  MRLN (119045274): myoregulin [K22643]
  PTGER3 (119045309): prostaglandin E2 receptor EP3 subtype isoform X1 [K04260]
  MCOLN1 (119045325): mucolipin-1 isoform X2 [K04992]
  ATP2A1 (119045360): sarcoplasmic/endoplasmic reticulum calcium ATPase 1 isoform X1 [K05853; EC 7.2.2.10]
  HTR6 (119045372): 5-hydroxytryptamine receptor 6 [K04162]
  CHRM1 (119045439): muscarinic acetylcholine receptor M1 [K04129]
  PLCB3 (119045446): 1-phosphatidylinositol 4,5-bisphosphate phosphodiesterase beta-3 isoform X1 [K05858; EC 3.1.4.11]
  VEGFB (119045456): vascular endothelial growth factor B isoform X3 [K16858]
  AVPR1A (119045541): vasopressin V1a receptor [K04226]
  SLC25A6 (119045737): ADP/ATP translocase 3 [K05863]
  ERBB2 (119045758): receptor tyrosine-protein kinase erbB-2 isoform X2 [K05083; EC 2.7.10.1]
  HRC (119046021): sarcoplasmic reticulum histidine-rich calcium-binding protein [K23450]
  ADCY7 (119046468): adenylate cyclase type 7 isoform X2 [K08047; EC 4.6.1.1]
  PDGFD (119046553): platelet-derived growth factor D isoform X1 [K05450]
  FGF1 (119046588): fibroblast growth factor 1 isoform X1 [K18496]
  P2RX3 (119046700): P2X purinoceptor 3 [K05217]
  RYR1 (119046710): ryanodine receptor 1 isoform X1 [K04961]
  PLCG2 (119047103): 1-phosphatidylinositol 4,5-bisphosphate phosphodiesterase gamma-2 [K05859; EC 3.1.4.11]
  VDAC3 (119047138): voltage-dependent anion-selective channel protein 3 [K15041]
  PLCE1 (119047563): 1-phosphatidylinositol 4,5-bisphosphate phosphodiesterase epsilon-1 isoform X1 [K05860; EC 3.1.4.11]
  MYLK2 (119047724): myosin light chain kinase 2, skeletal/cardiac muscle [K00907; EC 2.7.11.18]
  F2R (119048157): proteinase-activated receptor 1 [K03914]
  CASQ1 (119048472): calsequestrin-1 [K23468]
  119048495: T-cell receptor beta chain V region [K10785]
  119048496: T-cell receptor beta chain V region [K10785]
  ERBB3 (119048554): receptor tyrosine-protein kinase erbB-3 isoform X1 [K05084; EC 2.7.10.1]
  ORAI1 (119048683): calcium release-activated calcium channel protein 1 [K16056]
  P2RX4 (119048805): P2X purinoceptor 4 [K05218]
  P2RX7 (119048815): P2X purinoceptor 7 isoform X1 [K05220]
  ATP2A2 (119048857): sarcoplasmic/endoplasmic reticulum calcium ATPase 2 isoform X1 [K05853; EC 7.2.2.10]
  PHKB (119048988): phosphorylase b kinase regulatory subunit beta isoform X1 [K07190]
  ITPR2 (119048995): inositol 1,4,5-trisphosphate receptor type 2 isoform X1 [K04959]
  MYLK3 (119049053): myosin light chain kinase 3 isoform X1 [K00907; EC 2.7.11.18]
  GRM1 (119049056): metabotropic glutamate receptor 1 isoform X1 [K04603]
  NTRK3 (119049115): NT-3 growth factor receptor isoform X3 [K05101; EC 2.7.10.1]
  FGF10 (119049154): fibroblast growth factor 10 [K04358]
  ADCY2 (119049317): adenylate cyclase type 2 isoform X1 [K08042; EC 4.6.1.1]
  PHKA1 (119049465): phosphorylase b kinase regulatory subunit alpha, skeletal muscle isoform isoform X1 [K07190]
  CACNA1E (119049601): voltage-dependent R-type calcium channel subunit alpha-1E [K04852]
  CACNA1A (119049676): voltage-dependent P/Q-type calcium channel subunit alpha-1A isoform X1 [K04344]
  PRKACA (119049690): cAMP-dependent protein kinase catalytic subunit alpha [K04345; EC 2.7.11.11]
  CHRNA7 (119049769): neuronal acetylcholine receptor subunit alpha-7 [K04809]
  CXCR4 (119049942): C-X-C chemokine receptor type 4 [K04189]
  119050103: ADP/ATP translocase 3-like [K05863]
  VEGFC (119050320): vascular endothelial growth factor C isoform X1 [K05449]
  ADCY3 (119050413): adenylate cyclase type 3 isoform X1 [K08043; EC 4.6.1.1]
  CALML6 (119050509): calmodulin-like protein 6 [K02183]
  ADRA1D (119051203): alpha-1D adrenergic receptor [K04137]
  GNAL (119051300): guanine nucleotide-binding protein G(olf) subunit alpha isoform X1 [K04633]
  NFATC1 (119051373): nuclear factor of activated T-cells, cytoplasmic 1 isoform X1 [K04446]
  PTGFR (119051402): prostaglandin F2-alpha receptor [K04262]
  PLCD1 (119051509): 1-phosphatidylinositol 4,5-bisphosphate phosphodiesterase delta-1 isoform X1 [K05857; EC 3.1.4.11]
  CACNA1C (119051688): voltage-dependent L-type calcium channel subunit alpha-1C isoform X4 [K04850]
  GNA14 (119052105): guanine nucleotide-binding protein subunit alpha-14 [K04636]
  GNAQ (119052107): guanine nucleotide-binding protein G(q) subunit alpha [K04634]
  PTAFR (119052335): platelet-activating factor receptor [K04279]
  CAMK2B (119052888): calcium/calmodulin-dependent protein kinase type II subunit beta isoform X2 [K04515; EC 2.7.11.17]
  CHRM2 (119052925): muscarinic acetylcholine receptor M2 [K04130]
  DRD5 (119053034): D(1B) dopamine receptor [K05840]
  ATP2B1 (119053230): plasma membrane calcium-transporting ATPase 1 isoform X2 [K05850; EC 7.2.2.10]
  ATP2B3 (119053360): plasma membrane calcium-transporting ATPase 3 isoform X1 [K05850; EC 7.2.2.10]
  119053810: voltage-dependent anion channel protein 2 [K15040]
  PPP3CA (119054082): protein phosphatase 3 catalytic subunit alpha isoform X1 [K04348; EC 3.1.3.16]
  PDGFRA (119054288): platelet-derived growth factor receptor alpha isoform X1 [K04363; EC 2.7.10.1]
  HTR2B (119054300): 5-hydroxytryptamine receptor 2B isoform X1 [K04157]
  ADRA1B (119054379): alpha-1B adrenergic receptor [K04136]
  PPP3CC (119054654): serine/threonine-protein phosphatase 2B catalytic subunit gamma isoform isoform X1 [K04348; EC 3.1.3.16]
  FGF17 (119054793): fibroblast growth factor 17 isoform X1 [K04358]
  FGF23 (119054853): fibroblast growth factor 23 [K22428]
  FGF6 (119054857): fibroblast growth factor 6 [K04358]
  PHKG1 (119055031): phosphorylase b kinase gamma catalytic chain, skeletal muscle/heart isoform [K00871; EC 2.7.11.19]
  ATP2B4 (119055061): plasma membrane calcium-transporting ATPase 4 isoform X1 [K05850; EC 7.2.2.10]
  NTSR1 (119055315): neurotensin receptor type 1 [K04211]
  119055349: neuroendocrine secretory protein 55-like [K04632]
  VEGFA (119055590): vascular endothelial growth factor A [K05448]
  EDNRB (119055905): endothelin receptor type B [K04198]
  AGTR1 (119055972): type-1 angiotensin II receptor [K04166]
  CHRM3 (119056082): muscarinic acetylcholine receptor M3 [K04131]
  ADCY9 (119056281): adenylate cyclase type 9 [K08049; EC 4.6.1.1]
  FGF9 (119056409): fibroblast growth factor 9 [K04358]
  TFEB (119056576): transcription factor EB [K15590]
  CALM3 (119056633): calmodulin-3 [K02183]
  SLC8A2 (119056645): sodium/calcium exchanger 2 isoform X3 [K05849]
  CAMK1D (119056691): calcium/calmodulin-dependent protein kinase type 1D isoform X1 [K08794; EC 2.7.11.17]
  AVPR1B (119056804): vasopressin V1b receptor [K04227]
  FGF5 (119056920): fibroblast growth factor 5 [K04358]
  PPIF (119056937): peptidyl-prolyl cis-trans isomerase F, mitochondrial [K09565; EC 5.2.1.8]
  CALML4 (119057111): calmodulin-like protein 4 isoform X4 [K02183]
  PLCB4 (119057279): 1-phosphatidylinositol 4,5-bisphosphate phosphodiesterase beta-4 isoform X1 [K05858; EC 3.1.4.11]
  PLCB1 (119057282): 1-phosphatidylinositol 4,5-bisphosphate phosphodiesterase beta-1 isoform X1 [K05858; EC 3.1.4.11]
  119057312: calmodulin-alpha-like [K02183]
  ADCY1 (119057313): adenylate cyclase type 1 isoform X2 [K08041; EC 4.6.1.1]
  EGFR (119057339): epidermal growth factor receptor isoform X1 [K04361; EC 2.7.10.1]
  EGF (119057431): pro-epidermal growth factor isoform X1 [K04357]
  NOS1 (119057483): nitric oxide synthase, brain [K13240; EC 1.14.13.39]
  FGF7 (119057632): fibroblast growth factor 7 [K04358]
  CALML3 (119057735): calmodulin-like protein 3 [K02183]
  HTR7 (119057777): 5-hydroxytryptamine receptor 7 isoform X2 [K04163]
  STIM2 (119057814): stromal interaction molecule 2 isoform X1 [K18196]
  CCKAR (119057816): cholecystokinin receptor type A [K04194]
  CACNA1H (119058149): voltage-dependent T-type calcium channel subunit alpha-1H [K04855]
  FGF21 (119058291): fibroblast growth factor 21 [K22429]
  GRPR (119058340): gastrin-releasing peptide receptor [K04169]
  VEGFD (119058362): vascular endothelial growth factor D isoform X1 [K05449]
  PHKA2 (119058372): phosphorylase b kinase regulatory subunit alpha, liver isoform isoform X1 [K07190]
  ERLN (119058504): small integral membrane protein 6 [K26468]
  SPHK1 (119058541): sphingosine kinase 1 isoform X2 [K04718; EC 2.7.1.91]
  ADORA2A (119059203): LOW QUALITY PROTEIN: adenosine receptor A2a [K04266]
  CACNA1F (119059521): voltage-dependent L-type calcium channel subunit alpha-1F [K04853]
  FGF8 (119059701): fibroblast growth factor 8 isoform X1 [K04358]
  PDE1B (119059842): dual specificity calcium/calmodulin-dependent 3',5'-cyclic nucleotide phosphodiesterase 1B isoform X1 [K13755; EC 3.1.4.17]
  NTRK2 (119060018): BDNF/NT-3 growth factors receptor isoform X1 [K04360; EC 2.7.10.1]
  PDGFB (119060441): platelet-derived growth factor subunit B [K17386]
  CACNA1I (119060520): voltage-dependent T-type calcium channel subunit alpha-1I isoform X1 [K04856]
  CACNA1S (119060725): voltage-dependent L-type calcium channel subunit alpha-1S [K04857]
  P2RX2 (119060727): P2X purinoceptor 2 isoform X1 [K05216]
  LHCGR (119060884): lutropin-choriogonadotropic hormone receptor [K04248]
  CALM2 (119060885): calmodulin-2 [K02183]
  PLCB2 (119061296): 1-phosphatidylinositol 4,5-bisphosphate phosphodiesterase beta-2 [K05858; EC 3.1.4.11]
  ITPKA (119061306): inositol-trisphosphate 3-kinase A [K00911; EC 2.7.1.127]
  SLN (119061343): sarcolipin [K22642]
  PDGFRB (119061365): platelet-derived growth factor receptor beta isoform X2 [K05089; EC 2.7.10.1]
  ADRB2 (119061394): beta-2 adrenergic receptor [K04142]
  CAMK2A (119061401): calcium/calmodulin-dependent protein kinase type II subunit alpha isoform X1 [K04515; EC 2.7.11.17]
  HTR4 (119061402): 5-hydroxytryptamine receptor 4 [K04160]
  SLC8A1 (119061536): sodium/calcium exchanger 1 isoform X2 [K05849]
  PLCD3 (119061551): 1-phosphatidylinositol 4,5-bisphosphate phosphodiesterase delta-3 [K05857; EC 3.1.4.11]
  EDNRA (119061713): endothelin-1 receptor [K04197]
  NFATC3 (119061858): nuclear factor of activated T-cells, cytoplasmic 3 isoform X1 [K17333]
  NOS2 (119062015): LOW QUALITY PROTEIN: nitric oxide synthase, inducible [K13241; EC 1.14.13.39]
  CCKBR (119062028): gastrin/cholecystokinin type B receptor [K04195]
  MCOLN2 (119062883): mucolipin-2 isoform X3 [K04993]
  PRKACB (119062886): cAMP-dependent protein kinase catalytic subunit beta isoform X1 [K04345; EC 2.7.11.11]
  MCOLN3 (119062901): mucolipin-3 isoform X1 [K04994]
  SLC25A5 (119062994): ADP/ATP translocase 2 [K05863]
  PLCG1 (119063199): 1-phosphatidylinositol 4,5-bisphosphate phosphodiesterase gamma-1 isoform X3 [K01116; EC 3.1.4.11]
  TNNC2 (119063251): troponin C, skeletal muscle [K12042]
  FGFR2 (119063507): fibroblast growth factor receptor 2 isoform X3 [K05093; EC 2.7.10.1]
  GNA15 (119063752): guanine nucleotide-binding protein subunit alpha-15 [K04637]
  GNA11 (119063760): guanine nucleotide-binding protein subunit alpha-11 [K04635]
  TBXA2R (119063780): thromboxane A2 receptor [K04264]
  ADORA2B (119064469): adenosine receptor A2b [K04267]
  ADCY8 (119064806): adenylate cyclase type 8 isoform X3 [K08048; EC 4.6.1.1]
  FLT1 (119064949): vascular endothelial growth factor receptor 1 [K05096; EC 2.7.10.1]
  TRHR (119064990): thyrotropin-releasing hormone receptor [K04282]
  ADRB3 (119065031): beta-3 adrenergic receptor [K04143]
  FGFR1 (119065040): fibroblast growth factor receptor 1 isoform X1 [K04362; EC 2.7.10.1]
  CAMK4 (119065119): calcium/calmodulin-dependent protein kinase type IV isoform X1 [K05869; EC 2.7.11.17]
  ADRA1A (119065196): alpha-1A adrenergic receptor isoform X1 [K04135]
  GRIN2C (119065316): glutamate receptor ionotropic, NMDA 2C isoform X1 [K05211]
  ASPH (119065411): aspartyl/asparaginyl beta-hydroxylase isoform X8 [K00476; EC 1.14.11.16]
  TACR3 (119065774): neuromedin-K receptor [K04224]
  RYR2 (119065955): ryanodine receptor 2 isoform X1 [K04962]
  PTGER1 (128625748): prostaglandin E2 receptor EP1 subtype isoform X1 [K04258]

## Compounds on the reference map, across all species
ATP; NADH; Calcium cation; Diacylglycerol; 3',5'-Cyclic AMP; D-myo-Inositol 1,4,5-trisphosphate; Sodium cation; Sphingosine 1-phosphate; 1-Phosphatidyl-1D-myo-inositol 3,5-bisphosphate; Cyclic ADP-ribose; Nicotinic acid adenine dinucleotide phosphate

## Related pathways
  MAPK signaling pathway; Phosphatidylinositol signaling system; Apoptosis; Long-term potentiation; Long-term depression
